Pathway: Taurine and hypotaurine metabolism - Terrisporobacter petrolearius
KEGG pathway tpet00430
Organism: Terrisporobacter petrolearius (Prokaryotes > Bacteria > Clostridia > Terrisporobacter)
Genes are placed on KEGG's reference pathway by orthology. The organism may not use every step.
Class: Metabolism > Metabolism of other amino acids

Phosphate acetyltransferase-acetate kinase pathway, acetyl-CoA => acetate (module M00579, complete in this genome):
Step 1: Acetyl-CoA <=> Acetyl phosphate. Acetyl-CoA + Orthophosphate <=> CoA + Acetyl phosphate (R00230, EC 2.3.1.8). Catalysed by putative phosphotransacetylase: pduL (TPHSE_10820).
Step 2: Acetyl phosphate <=> Acetate. ATP + Acetate <=> ADP + Acetyl phosphate (R00315, EC 2.7.2.1). Catalysed by acetate kinase: ackA (TPHSE_30030).

Further reactions:
  Taurine => 5-L-Glutamyl-taurine. (5-L-Glutamyl)-peptide + Taurine <=> Peptide + 5-L-Glutamyl-taurine (R01687, EC 2.3.2.2). Catalysed by gamma-glutamyltranspeptidase / glutathione hydrolase: capD (TPHSE_32720), ywrD (TPHSE_34470).

Modules complete in this genome:
  Phosphate acetyltransferase-acetate kinase pathway, acetyl-CoA => acetate (M00579)
